MapMan bin: Protein translocation > nucleus > nucleocytoplasmic transport > cargo receptor activities > import karyopherin (IMB5)
Species: Punica granatum
Database: MapMan bin assignment (PLAZA 5.0)
Identifier: 23.5.1.2.6
Parent bin: Protein translocation > nucleus > nucleocytoplasmic transport > cargo receptor activities

Genes assigned to this bin (1):
- PGR102G1932
